Organism: Solilutibacter oculi. Proteins placed by automatic annotation (unreviewed entries).

Sub-pathway: glycine from L-serine
Step 1 of 1: glycine hydroxymethyltransferase (EC 2.1.2.1). Genes: glyA (DCD74_08240, A0A344J6L4)
  (6R)-5,10-methylene-5,6,7,8-tetrahydrofolate + glycine + H2O = (6S)-5,6,7,8-tetrahydrofolate + L-serine [RHEA:15481]

Pathway: glycine biosynthesis (amino-acid biosynthesis) in Solilutibacter oculi.
